# Nucleotide metabolism > pyrimidines > salvage pathway > uridine/cytidine kinase (UCK)

Organism: Tripterygium wilfordii
Source: MapMan bin assignment (PLAZA 5.0)

Genes assigned to this bin (3):
- TWI12G0558
- TWI36G0054
- TWI38G1406

Identifier: 6.2.2.1
Parent bin: Nucleotide metabolism > pyrimidines > salvage pathway
